# Glutathione metabolism - Dipodomys spectabilis (banner-tailed kangaroo rat)
KEGG pathway dsp00480
Organism: Dipodomys spectabilis (banner-tailed kangaroo rat) (Eukaryotes > Animals > Mammals > Rodents)
Projected from a reference pathway through KEGG orthologs, so not all of it need apply to this organism.
Class: Metabolism > Metabolism of other amino acids

Glutathione biosynthesis, glutamate => glutathione (module M00118, complete in this genome):
1. L-Glutamate => gamma-L-Glutamyl-L-cysteine. ATP + L-Glutamate + L-Cysteine <=> ADP + Orthophosphate + gamma-L-Glutamyl-L-cysteine (R00894, EC 6.3.2.2). Catalysed by glutamate---cysteine ligase catalytic subunit: Gclc (122101558); glutamate---cysteine ligase regulatory subunit: Gclm (122105781).
2. gamma-L-Glutamyl-L-cysteine => Glutathione. ATP + gamma-L-Glutamyl-L-cysteine + Glycine <=> ADP + Orthophosphate + Glutathione (R00497, EC 6.3.2.3). Catalysed by glutathione synthase: Gss (122120435).

Further reactions:
- gamma-L-Glutamyl-L-cysteine => L-Cysteine + 5-Oxoproline. gamma-L-Glutamyl-L-cysteine <=> 5-Oxoproline + L-Cysteine (R02743, EC 4.3.2.9). Catalysed by gamma-glutamylcyclotransferase: Ggct (122120878).
- 5-Oxoproline => L-Glutamate. ATP + 5-Oxoproline + 2 H2O <=> ADP + Orthophosphate + L-Glutamate (R00251, EC 3.5.2.9). Catalysed by 5-oxoprolinase (ATP-hydrolysing): Oplah (122098902).
- NADPH + Glutathione disulfide => NADP+ + Glutathione. 2 Glutathione + NADP+ <=> Glutathione disulfide + NADPH + H+ (R00115, EC 1.8.1.7). Catalysed by glutathione reductase (NADPH): Gsr (122126931).
- Glutathione => Glutathione disulfide. Hydrogen peroxide + 2 Glutathione <=> Glutathione disulfide + 2 H2O (R00274, EC 1.11.1.9). Catalysed by glutathione peroxidase: Gpx1 (122095682), Gpx7 (122108874), Gpx6 (122111078), Gpx3 (122115495), Gpx8 (122117206), Gpx2 (122117968).
- Glutathione => Cys-Gly + L-Glutamate. Glutathione + H2O <=> Cys-Gly + L-Glutamate (R00494, EC 3.4.19.13). Catalysed by gamma-glutamyltranspeptidase / glutathione hydrolase: Ggt6 (122108630), Ggt7 (122120289); gamma-glutamyltranspeptidase / glutathione hydrolase / leukotriene-C4 hydrolase: Ggt1 (122095864), Ggt5 (122095865).
- Cys-Gly => Glycine + L-Cysteine. Cys-Gly + H2O <=> L-Cysteine + Glycine (R00899, EC 3.4.11.1, 3.4.11.2). Catalysed by aminopeptidase N: Anpep (122099993); cytosol aminopeptidase: Lap3 (122104068).
- Glutathione + L-Amino acid => (5-L-Glutamyl)-L-amino acid + Cys-Gly. Glutathione + L-Amino acid <=> Cys-Gly + (5-L-Glutamyl)-L-amino acid (R01262, EC 2.3.2.2). Catalysed by gamma-glutamyltranspeptidase / glutathione hydrolase: Ggt6, Ggt7; gamma-glutamyltranspeptidase / glutathione hydrolase / leukotriene-C4 hydrolase: Ggt1, Ggt5.
- (5-L-Glutamyl)-L-amino acid <=> 5-Oxoproline + L-Amino acid (R03749, EC 4.3.2.9). Catalysed by gamma-glutamylcyclotransferase: Ggct.
- Glutathione => Glutathione disulfide. Insulin + 2 Glutathione <=> Reduced insulin + Glutathione disulfide (R02824, EC 1.8.4.2). Catalysed by protein-disulfide reductase (glutathione): Txndc12 (122104420).
- Glutathione => Glutathione disulfide. Lipid hydroperoxide + 2 Glutathione <=> Lipid + Glutathione disulfide + 2 H2O (R03167, EC 1.11.1.12). Catalysed by phospholipid-hydroperoxide glutathione peroxidase: Gpx4 (122122854).
- RX + Glutathione => R-S-Glutathione. RX + Glutathione <=> Halide + R-S-Glutathione (R03522, EC 2.5.1.18). Catalysed by glutathione S-transferase: 122095885, 122095930, 122095972, 122101582, 122101584, 122101585, 122101586, Mgst1 (122102713), Mgst3 (122106063), Gstm3 (122108196), 122108206, 122108215, 122108223, 122108253, 122108258, 122108271, 122108287, Gsto2 (122115922), Gsto1 (122115966), Mgst2 (122127203); prostaglandin-H2 D-isomerase / glutathione transferase: Hpgds (122127126); glutathione S-transferase kappa 1: Gstk1 (122105967); glutathione S-transferase P: 122105104, 122105105; glutathione transferase: Lancl1 (122107432).
- R-S-Glutathione => R-S-Cysteinylglycine + L-Glutamate. R-S-Glutathione + H2O <=> R-S-Cysteinylglycine + L-Glutamate (R03916, EC 2.3.2.2). Catalysed by gamma-glutamyltranspeptidase / glutathione hydrolase: Ggt6, Ggt7; gamma-glutamyltranspeptidase / glutathione hydrolase / leukotriene-C4 hydrolase: Ggt1, Ggt5.
- R-S-Cysteinylglycine => S-Substituted L-cysteine + Glycine. R-S-Cysteinylglycine + H2O <=> S-Substituted L-cysteine + Glycine (R04951, EC 3.4.11.1, 3.4.11.2). Catalysed by aminopeptidase N: Anpep; cytosol aminopeptidase: Lap3.
- S-Substituted L-cysteine + Acetyl-CoA => S-Substituted N-acetyl-L-cysteine. Acetyl-CoA + S-Substituted L-cysteine <=> CoA + S-Substituted N-acetyl-L-cysteine (R04950, EC 2.3.1.80). Catalysed by N-acetyltransferase 8: 122125133, 122125135, 122125153, 122125159.
- Glutathione => Glutathione disulfide. Protein dithiol + Glutathione disulfide <=> Protein disulfide + 2 Glutathione (R03915, EC 1.8.4.2). Catalysed by protein-disulfide reductase (glutathione): Txndc12.
- Glutathione <=> Cys-Gly + 5-Oxoproline (R11861, EC 4.3.2.7). Catalysed by glutathione-specific gamma-glutamylcyclotransferase: Chac1 (122114630), Chac2 (122117467).
- Glutathione => Glutathione disulfide. 2 Glutathione + ROOH <=> Glutathione disulfide + H2O + ROH (R12578, EC 1.11.1.27). Catalysed by peroxiredoxin 6: Prdx6 (122103806).
- Spermidine => Spermine. S-Adenosylmethioninamine + Spermidine <=> 5'-Methylthioadenosine + Spermine (R02869, EC 2.5.1.22). Catalysed by spermine synthase: Sms (122099613), 122117770.
- Tryparedoxin => Tryparedoxin disulfide. 2'-Deoxyribonucleoside diphosphate + Tryparedoxin disulfide + H2O <=> Ribonucleoside diphosphate + Tryparedoxin (R08363, EC 1.17.4.1). Catalysed by ribonucleoside-diphosphate reductase subunit M1: Rrm1 (122115134); ribonucleoside-diphosphate reductase subunit M2: Rrm2b (122102316), Rrm2 (122108782).
- Trypanothione => Trypanothione disulfide. 2'-Deoxyribonucleoside diphosphate + Trypanothione disulfide + H2O <=> Ribonucleoside diphosphate + Trypanothione (R08364, EC 1.17.4.1). Catalysed by ribonucleoside-diphosphate reductase subunit M1: Rrm1; ribonucleoside-diphosphate reductase subunit M2: Rrm2b, Rrm2.
- NADP+ => NADPH. Isocitrate + NADP+ <=> 2-Oxoglutarate + CO2 + NADPH + H+ (R00267, EC 1.1.1.42). Catalysed by isocitrate dehydrogenase: Idh2 (122099990), Idh1 (122107352).
- NADP+ => NADPH. 6-Phospho-D-gluconate + NADP+ <=> D-Ribulose 5-phosphate + CO2 + NADPH + H+ (R01528, EC 1.1.1.44). Catalysed by 6-phosphogluconate dehydrogenase: Pgd (122121456).
- NADP+ => NADPH. beta-D-Glucose 6-phosphate + NADP+ <=> D-Glucono-1,5-lactone 6-phosphate + NADPH + H+ (R02736, EC 1.1.1.363, 1.1.1.49). Catalysed by glucose-6-phosphate 1-dehydrogenase: G6pd (122097004).
- L-Ornithine => Putrescine. L-Ornithine <=> Putrescine + CO2 (R00670, EC 4.1.1.17). Catalysed by ornithine decarboxylase: 122103759, Odc1 (122108783).
- Putrescine => Spermidine. S-Adenosylmethioninamine + Putrescine <=> 5'-Methylthioadenosine + Spermidine (R01920, EC 2.5.1.16). Catalysed by spermidine synthase: Srm (122121458).
- Cadaverine => Aminopropylcadaverine. S-Adenosylmethioninamine + Cadaverine <=> 5'-Methylthioadenosine + Aminopropylcadaverine (R08359, EC 2.5.1.16). Catalysed by spermidine synthase: Srm.

Modules complete in this genome:
- Glutathione biosynthesis, glutamate => glutathione (M00118)
